AMP biosynthesis via de novo pathway in Paenibacillus albicereus

Class: Purine metabolism. Proteins placed by automatic annotation (unreviewed entries).

Sub-pathway: AMP from IMP
Step 1 of 2: adenylosuccinate synthase (EC 6.3.4.4). Genes: purA (HGI30_22845, A0A6H2H330)
  IMP + L-aspartate + GTP = N(6)-(1,2-dicarboxyethyl)-AMP + GDP + phosphate + 2 H(+) [RHEA:15753]
Step 2 of 2: adenylosuccinate lyase (EC 4.3.2.2). Genes: purB (HGI30_19895, A0A6H2H1K5)
  (2S)-2-[5-amino-1-(5-phospho-beta-D-ribosyl)imidazole-4-carboxamido]succinate = 5-amino-1-(5-phospho-beta-D-ribosyl)imidazole-4-carboxamide + fumarate [RHEA:23920]
  N(6)-(1,2-dicarboxyethyl)-AMP = fumarate + AMP [RHEA:16853]
